A KEGG organism pathway
Organism: Echinops telfairi (small Madagascar hedgehog) (Eukaryotes > Animals > Mammals > other Eutheria)
Derived from the reference map by orthology, which does not show that the pathway is active here.

Reactions
Phenylpyruvate <=> L-Phenylalanine. L-Phenylalanine + 2-Oxoglutarate <=> Phenylpyruvate + L-Glutamate (R00694, EC 2.6.1.1, 2.6.1.5). Catalysed by tyrosine aminotransferase: TAT (101649398); aspartate aminotransferase, cytoplasmic: GOT1 (101641395), GOT1L1 (101645666).
3-(4-Hydroxyphenyl)pyruvate <=> L-Tyrosine. L-Tyrosine + 2-Oxoglutarate <=> 3-(4-Hydroxyphenyl)pyruvate + L-Glutamate (R00734, EC 2.6.1.1, 2.6.1.5). Catalysed by tyrosine aminotransferase: TAT; aspartate aminotransferase, cytoplasmic: GOT1, GOT1L1.
L-Phenylalanine => Phenylpyruvate. L-Phenylalanine + H2O + Oxygen <=> Phenylpyruvate + Ammonia + Hydrogen peroxide (R00689, EC 1.4.3.2). Catalysed by L-amino-acid oxidase: 101660188, 101663616, IL4I1 (123522011).
L-Phenylalanine => L-Tyrosine. Tetrahydrobiopterin + L-Phenylalanine + Oxygen <=> Dihydrobiopterin + L-Tyrosine + H2O (R01795, EC 1.14.16.1). Catalysed by phenylalanine-4-hydroxylase: PAH (101643789).
L-Tyrosine => 3-(4-Hydroxyphenyl)pyruvate. L-Tyrosine + H2O + Oxygen <=> 3-(4-Hydroxyphenyl)pyruvate + Ammonia + Hydrogen peroxide (R00729, EC 1.4.3.2). Catalysed by L-amino-acid oxidase: 101660188, 101663616, IL4I1.

The pathway described above: Phenylalanine, tyrosine and tryptophan biosynthesis - Echinops telfairi (small Madagascar hedgehog)
KEGG pathway etf00400
Class: Metabolism > Amino acid metabolism
